Fatty acid biosynthesis - Bacillus cabrialesii
KEGG pathway bcab00061
Organism: Bacillus cabrialesii (Prokaryotes > Bacteria > Bacilli > Bacillus)
Projected from a reference pathway through KEGG orthologs, so not all of it need apply to this organism.
Class: Metabolism > Lipid metabolism

Fatty acid biosynthesis, elongation (module M00083, complete in this genome):
1) Acetyl-[acyl-carrier protein] + Malonyl-[acyl-carrier protein] => Acetoacetyl-[acp]. Acetyl-[acyl-carrier protein] + Malonyl-[acyl-carrier protein] <=> Acetoacetyl-[acp] + CO2 + Acyl-carrier protein (R04355, EC 2.3.1.179). Catalysed by 3-oxoacyl-[acyl-carrier-protein] synthase II: fabF (EFK13_06340).
2) Acetoacetyl-[acp] <=> (3R)-3-Hydroxybutanoyl-[acyl-carrier protein]. (3R)-3-Hydroxybutanoyl-[acyl-carrier protein] + NADP+ <=> Acetoacetyl-[acp] + NADPH + H+ (R04533, EC 1.1.1.100). Catalysed by 3-oxoacyl-[acyl-carrier protein] reductase: fabG (EFK13_08780), EFK13_09260, EFK13_14970, EFK13_16880.
3) (3R)-3-Hydroxybutanoyl-[acyl-carrier protein] <=> But-2-enoyl-[acyl-carrier protein]. (3R)-3-Hydroxybutanoyl-[acyl-carrier protein] <=> But-2-enoyl-[acyl-carrier protein] + H2O (R04428, EC 4.2.1.59). Catalysed by 3-hydroxyacyl-[acyl-carrier-protein] dehydratase: fabZ (EFK13_18685).
4) But-2-enoyl-[acyl-carrier protein] <=> Butyryl-[acp]. Butyryl-[acp] + NAD+ <=> But-2-enoyl-[acyl-carrier protein] + NADH + H+ (R04429, EC 1.3.1.9). Catalysed by enoyl-[acyl-carrier protein] reductase I: fabI (EFK13_06540). Alternatively: Butyryl-[acp] + NADP+ <=> But-2-enoyl-[acyl-carrier protein] + NADPH + H+ (R04430, EC 1.3.1.10, 1.3.1.104). Catalysed by enoyl-[acyl-carrier protein] reductase I: fabI; enoyl-[acyl-carrier protein] reductase III: fabL (EFK13_04855).
5) Butyryl-[acp] + Malonyl-[acyl-carrier protein] => 3-Oxohexanoyl-[acp]. Butyryl-[acp] + Malonyl-[acyl-carrier protein] <=> 3-Oxohexanoyl-[acp] + CO2 + Acyl-carrier protein (R04952, EC 2.3.1.179). Catalysed by 3-oxoacyl-[acyl-carrier-protein] synthase II: fabF.
6) 3-Oxohexanoyl-[acp] <=> (3R)-3-Hydroxyhexanoyl-[acyl-carrier protein]. (3R)-3-Hydroxyhexanoyl-[acyl-carrier protein] + NADP+ <=> 3-Oxohexanoyl-[acp] + NADPH + H+ (R04953, EC 1.1.1.100). Catalysed by 3-oxoacyl-[acyl-carrier protein] reductase: fabG, EFK13_09260, EFK13_14970, EFK13_16880.
7) (3R)-3-Hydroxyhexanoyl-[acyl-carrier protein] <=> trans-Hex-2-enoyl-[acp]. (3R)-3-Hydroxyhexanoyl-[acyl-carrier protein] <=> trans-Hex-2-enoyl-[acp] + H2O (R04954, EC 4.2.1.59). Catalysed by 3-hydroxyacyl-[acyl-carrier-protein] dehydratase: fabZ.
8) trans-Hex-2-enoyl-[acp] <=> Hexanoyl-[acp]. Hexanoyl-[acp] + NAD+ <=> trans-Hex-2-enoyl-[acp] + NADH + H+ (R04955, EC 1.3.1.9). Catalysed by enoyl-[acyl-carrier protein] reductase I: fabI. Alternatively: Hexanoyl-[acp] + NADP+ <=> trans-Hex-2-enoyl-[acp] + NADPH + H+ (R04956, EC 1.3.1.10, 1.3.1.104). Catalysed by enoyl-[acyl-carrier protein] reductase I: fabI; enoyl-[acyl-carrier protein] reductase III: fabL.
9) Hexanoyl-[acp] + Malonyl-[acyl-carrier protein] => 3-Oxooctanoyl-[acp]. Hexanoyl-[acp] + Malonyl-[acyl-carrier protein] <=> 3-Oxooctanoyl-[acp] + CO2 + Acyl-carrier protein (R04957, EC 2.3.1.179). Catalysed by 3-oxoacyl-[acyl-carrier-protein] synthase II: fabF.
10) 3-Oxooctanoyl-[acp] <=> (3R)-3-Hydroxyoctanoyl-[acyl-carrier protein]. (3R)-3-Hydroxyoctanoyl-[acyl-carrier protein] + NADP+ <=> 3-Oxooctanoyl-[acp] + NADPH + H+ (R04536, EC 1.1.1.100). Catalysed by 3-oxoacyl-[acyl-carrier protein] reductase: fabG, EFK13_09260, EFK13_14970, EFK13_16880.
11) (3R)-3-Hydroxyoctanoyl-[acyl-carrier protein] <=> trans-Oct-2-enoyl-[acp]. (3R)-3-Hydroxyoctanoyl-[acyl-carrier protein] <=> trans-Oct-2-enoyl-[acp] + H2O (R04537, EC 4.2.1.59). Catalysed by 3-hydroxyacyl-[acyl-carrier-protein] dehydratase: fabZ.
12) trans-Oct-2-enoyl-[acp] <=> Octanoyl-[acp]. Octanoyl-[acp] + NAD+ <=> trans-Oct-2-enoyl-[acp] + NADH + H+ (R04958, EC 1.3.1.9). Catalysed by enoyl-[acyl-carrier protein] reductase I: fabI. Alternatively: Octanoyl-[acp] + NADP+ <=> trans-Oct-2-enoyl-[acp] + NADPH + H+ (R04959, EC 1.3.1.10, 1.3.1.104). Catalysed by enoyl-[acyl-carrier protein] reductase I: fabI; enoyl-[acyl-carrier protein] reductase III: fabL.
13) Octanoyl-[acp] + Malonyl-[acyl-carrier protein] => 3-Oxodecanoyl-[acp]. Octanoyl-[acp] + Malonyl-[acyl-carrier protein] <=> 3-Oxodecanoyl-[acp] + CO2 + Acyl-carrier protein (R04960, EC 2.3.1.179). Catalysed by 3-oxoacyl-[acyl-carrier-protein] synthase II: fabF.
14) 3-Oxodecanoyl-[acp] <=> (3R)-3-Hydroxydecanoyl-[acyl-carrier protein]. (3R)-3-Hydroxydecanoyl-[acyl-carrier protein] + NADP+ <=> 3-Oxodecanoyl-[acp] + NADPH (R04534, EC 1.1.1.100). Catalysed by 3-oxoacyl-[acyl-carrier protein] reductase: fabG, EFK13_09260, EFK13_14970, EFK13_16880.
15) (3R)-3-Hydroxydecanoyl-[acyl-carrier protein] <=> trans-Dec-2-enoyl-[acp]. (3R)-3-Hydroxydecanoyl-[acyl-carrier protein] <=> trans-Dec-2-enoyl-[acp] + H2O (R04535, EC 4.2.1.59). Catalysed by 3-hydroxyacyl-[acyl-carrier-protein] dehydratase: fabZ.
16) trans-Dec-2-enoyl-[acp] <=> Decanoyl-[acp]. Decanoyl-[acp] + NAD+ <=> trans-Dec-2-enoyl-[acp] + NADH + H+ (R04961, EC 1.3.1.9). Catalysed by enoyl-[acyl-carrier protein] reductase I: fabI. Alternatively: Decanoyl-[acp] + NADP+ <=> trans-Dec-2-enoyl-[acp] + NADPH + H+ (R04962, EC 1.3.1.10, 1.3.1.104). Catalysed by enoyl-[acyl-carrier protein] reductase I: fabI; enoyl-[acyl-carrier protein] reductase III: fabL.
17) Decanoyl-[acp] + Malonyl-[acyl-carrier protein] => 3-Oxododecanoyl-[acp]. Decanoyl-[acp] + Malonyl-[acyl-carrier protein] <=> 3-Oxododecanoyl-[acp] + CO2 + Acyl-carrier protein (R04963, EC 2.3.1.179). Catalysed by 3-oxoacyl-[acyl-carrier-protein] synthase II: fabF.
18) 3-Oxododecanoyl-[acp] <=> (3R)-3-Hydroxydodecanoyl-[acyl-carrier protein]. (3R)-3-Hydroxydodecanoyl-[acyl-carrier protein] + NADP+ <=> 3-Oxododecanoyl-[acp] + NADPH + H+ (R04964, EC 1.1.1.100). Catalysed by 3-oxoacyl-[acyl-carrier protein] reductase: fabG, EFK13_09260, EFK13_14970, EFK13_16880.
19) (3R)-3-Hydroxydodecanoyl-[acyl-carrier protein] <=> trans-Dodec-2-enoyl-[acp]. (3R)-3-Hydroxydodecanoyl-[acyl-carrier protein] <=> trans-Dodec-2-enoyl-[acp] + H2O (R04965, EC 4.2.1.59). Catalysed by 3-hydroxyacyl-[acyl-carrier-protein] dehydratase: fabZ.
20) trans-Dodec-2-enoyl-[acp] <=> Dodecanoyl-[acyl-carrier protein]. Dodecanoyl-[acyl-carrier protein] + NAD+ <=> trans-Dodec-2-enoyl-[acp] + NADH + H+ (R04724, EC 1.3.1.9). Catalysed by enoyl-[acyl-carrier protein] reductase I: fabI. Alternatively: Dodecanoyl-[acyl-carrier protein] + NADP+ <=> trans-Dodec-2-enoyl-[acp] + NADPH + H+ (R04725, EC 1.3.1.10, 1.3.1.104). Catalysed by enoyl-[acyl-carrier protein] reductase I: fabI; enoyl-[acyl-carrier protein] reductase III: fabL.
21) Dodecanoyl-[acyl-carrier protein] + Malonyl-[acyl-carrier protein] => 3-Oxotetradecanoyl-[acp]. Dodecanoyl-[acyl-carrier protein] + Malonyl-[acyl-carrier protein] <=> 3-Oxotetradecanoyl-[acp] + CO2 + Acyl-carrier protein (R04726, EC 2.3.1.179). Catalysed by 3-oxoacyl-[acyl-carrier-protein] synthase II: fabF.
22) 3-Oxotetradecanoyl-[acp] <=> (3R)-3-Hydroxytetradecanoyl-[acyl-carrier protein]. (3R)-3-Hydroxytetradecanoyl-[acyl-carrier protein] + NADP+ <=> 3-Oxotetradecanoyl-[acp] + NADPH + H+ (R04566, EC 1.1.1.100). Catalysed by 3-oxoacyl-[acyl-carrier protein] reductase: fabG, EFK13_09260, EFK13_14970, EFK13_16880.
23) (3R)-3-Hydroxytetradecanoyl-[acyl-carrier protein] <=> trans-Tetradec-2-enoyl-[acp]. (3R)-3-Hydroxytetradecanoyl-[acyl-carrier protein] <=> trans-Tetradec-2-enoyl-[acp] + H2O (R04568, EC 4.2.1.59). Catalysed by 3-hydroxyacyl-[acyl-carrier-protein] dehydratase: fabZ.
24) trans-Tetradec-2-enoyl-[acp] <=> Tetradecanoyl-[acp]. Tetradecanoyl-[acp] + NAD+ <=> trans-Tetradec-2-enoyl-[acp] + NADH + H+ (R04966, EC 1.3.1.9). Catalysed by enoyl-[acyl-carrier protein] reductase I: fabI. Alternatively: Tetradecanoyl-[acp] + NADP+ <=> trans-Tetradec-2-enoyl-[acp] + NADPH + H+ (R04967, EC 1.3.1.10, 1.3.1.104). Catalysed by enoyl-[acyl-carrier protein] reductase I: fabI; enoyl-[acyl-carrier protein] reductase III: fabL.
25) Tetradecanoyl-[acp] + Malonyl-[acyl-carrier protein] => 3-Oxohexadecanoyl-[acp]. Tetradecanoyl-[acp] + Malonyl-[acyl-carrier protein] <=> 3-Oxohexadecanoyl-[acp] + CO2 + Acyl-carrier protein (R04968, EC 2.3.1.179). Catalysed by 3-oxoacyl-[acyl-carrier-protein] synthase II: fabF.
26) 3-Oxohexadecanoyl-[acp] <=> (3R)-3-Hydroxypalmitoyl-[acyl-carrier protein]. (3R)-3-Hydroxypalmitoyl-[acyl-carrier protein] + NADP+ <=> 3-Oxohexadecanoyl-[acp] + NADPH + H+ (R04543, EC 1.1.1.100). Catalysed by 3-oxoacyl-[acyl-carrier protein] reductase: fabG, EFK13_09260, EFK13_14970, EFK13_16880.
27) (3R)-3-Hydroxypalmitoyl-[acyl-carrier protein] <=> trans-Hexadec-2-enoyl-[acp]. (3R)-3-Hydroxypalmitoyl-[acyl-carrier protein] <=> trans-Hexadec-2-enoyl-[acp] + H2O (R04544, EC 4.2.1.59). Catalysed by 3-hydroxyacyl-[acyl-carrier-protein] dehydratase: fabZ.
28) trans-Hexadec-2-enoyl-[acp] <=> Hexadecanoyl-[acp]. Hexadecanoyl-[acp] + NAD+ <=> trans-Hexadec-2-enoyl-[acp] + NADH + H+ (R04969, EC 1.3.1.9). Catalysed by enoyl-[acyl-carrier protein] reductase I: fabI. Alternatively: Hexadecanoyl-[acp] + NADP+ <=> trans-Hexadec-2-enoyl-[acp] + NADPH + H+ (R04970, EC 1.3.1.10, 1.3.1.104). Catalysed by enoyl-[acyl-carrier protein] reductase I: fabI; enoyl-[acyl-carrier protein] reductase III: fabL.

Fatty acid biosynthesis, initiation (module M00082, complete in this genome):
1) Acetyl-CoA <=> Malonyl-CoA. ATP + Acetyl-CoA + HCO3- <=> ADP + Orthophosphate + Malonyl-CoA (R00742, EC 6.4.1.2). Catalysed by acetyl-CoA carboxylase, biotin carboxylase subunit: EFK13_10075, accC (EFK13_12375); acetyl-CoA carboxylase carboxyl transferase subunit alpha: accA (EFK13_14850); acetyl-CoA carboxylase carboxyl transferase subunit beta: accD (EFK13_14855); acetyl-CoA carboxylase biotin carboxyl carrier protein: EFK13_10070, accB (EFK13_12380).
2) Malonyl-CoA => Malonyl-[acyl-carrier protein]. Malonyl-CoA + Acyl-carrier protein <=> CoA + Malonyl-[acyl-carrier protein] (R01626, EC 2.3.1.39). Catalysed by [acyl-carrier-protein] S-malonyltransferase: fabD (EFK13_08775).
3) From the substrate of step 1: Acetyl-CoA => Acetyl-[acyl-carrier protein]. Reaction R01624. No gene is listed for this step.
4) Acetyl-[acyl-carrier protein] + Malonyl-[acyl-carrier protein] => Acetoacetyl-[acp]. Reaction R04355 (fabF), as in step 1 of module M00083.
* Alternative to steps 3-4: Acetyl-CoA + Malonyl-[acyl-carrier protein] => Acetoacetyl-[acp]. Acetyl-CoA + Malonyl-[acyl-carrier protein] <=> Acetoacetyl-[acp] + CoA + CO2 (R10707, EC 2.3.1.180). Catalysed by 3-oxoacyl-[acyl-carrier-protein] synthase III: fabHB (EFK13_05755), fabH (EFK13_06335).

Further reactions:
* Hexadecanoic acid => Palmitoyl-CoA. ATP + Hexadecanoic acid + CoA <=> AMP + Palmitoyl-CoA + Diphosphate (R01280, EC 6.2.1.3). Catalysed by long-chain-fatty-acid---CoA ligase: lcfB (EFK13_05805), lcfA (EFK13_14510).
* Acyl-[acyl-carrier protein] + Malonyl-[acyl-carrier protein] => 3-Oxoacyl-[acyl-carrier protein]. Acyl-[acyl-carrier protein] + Malonyl-[acyl-carrier protein] <=> 3-Oxoacyl-[acyl-carrier protein] + CO2 + Acyl-carrier protein (R02768, EC 2.3.1.179). Catalysed by 3-oxoacyl-[acyl-carrier-protein] synthase II: fabF.
* 3-Oxoacyl-[acyl-carrier protein] <=> (3R)-3-Hydroxyacyl-[acyl-carrier protein]. (3R)-3-Hydroxyacyl-[acyl-carrier protein] + NADP+ <=> 3-Oxoacyl-[acyl-carrier protein] + NADPH + H+ (R02767, EC 1.1.1.100). Catalysed by 3-oxoacyl-[acyl-carrier protein] reductase: fabG, EFK13_09260, EFK13_14970, EFK13_16880.
* (3R)-3-Hydroxyacyl-[acyl-carrier protein] <=> trans-2,3-Dehydroacyl-[acyl-carrier protein]. (3R)-3-Hydroxyacyl-[acyl-carrier protein] <=> trans-2,3-Dehydroacyl-[acyl-carrier protein] + H2O (R10208, EC 4.2.1.59). Catalysed by 3-hydroxyacyl-[acyl-carrier-protein] dehydratase: fabZ.
* trans-2,3-Dehydroacyl-[acyl-carrier protein] <=> Acyl-[acyl-carrier protein]. Acyl-[acyl-carrier protein] + NAD+ <=> trans-2,3-Dehydroacyl-[acyl-carrier protein] + NADH + H+ (R01403, EC 1.3.1.9). Catalysed by enoyl-[acyl-carrier protein] reductase I: fabI.
* trans-2,3-Dehydroacyl-[acyl-carrier protein] <=> Acyl-[acyl-carrier protein]. Acyl-[acyl-carrier protein] + NADP+ <=> trans-2,3-Dehydroacyl-[acyl-carrier protein] + NADPH + H+ (R01404, EC 1.3.1.10, 1.3.1.104). Catalysed by enoyl-[acyl-carrier protein] reductase I: fabI; enoyl-[acyl-carrier protein] reductase III: fabL.
* Hexadecanoyl-[acp] + Malonyl-[acyl-carrier protein] => 3-Oxostearoyl-[acp]. Hexadecanoyl-[acp] + Malonyl-[acyl-carrier protein] <=> 3-Oxostearoyl-[acp] + Acyl-carrier protein + CO2 (R07762, EC 2.3.1.179). Catalysed by 3-oxoacyl-[acyl-carrier-protein] synthase II: fabF.
* 3-Oxostearoyl-[acp] <=> (3R)-3-Hydroxyoctadecanoyl-[acyl-carrier protein]. 3-Oxostearoyl-[acp] + NADPH + H+ <=> (3R)-3-Hydroxyoctadecanoyl-[acyl-carrier protein] + NADP+ (R07763, EC 1.1.1.100). Catalysed by 3-oxoacyl-[acyl-carrier protein] reductase: fabG, EFK13_09260, EFK13_14970, EFK13_16880.
* (3R)-3-Hydroxyoctadecanoyl-[acyl-carrier protein] <=> (2E)-Octadecenoyl-[acp]. (3R)-3-Hydroxyoctadecanoyl-[acyl-carrier protein] <=> (2E)-Octadecenoyl-[acp] + H2O (R07764, EC 2.3.1.-, 4.2.1.-). Catalysed by 3-hydroxyacyl-[acyl-carrier-protein] dehydratase: fabZ.
* (2E)-Octadecenoyl-[acp] <=> Octadecanoyl-[acyl-carrier protein]. (2E)-Octadecenoyl-[acp] + NADH + H+ <=> Octadecanoyl-[acyl-carrier protein] + NAD+ (R07765, EC 1.3.1.9). Catalysed by enoyl-[acyl-carrier protein] reductase I: fabI.
* Long-chain fatty acid => Long-chain acyl-CoA. ATP + Long-chain fatty acid + CoA <=> AMP + Diphosphate + Long-chain acyl-CoA (R00390, EC 6.2.1.3). Catalysed by long-chain-fatty-acid---CoA ligase: lcfB, lcfA.

Other genes on the map:
* acpP (EFK13_08785): acyl carrier protein [K02078]

Modules complete in this genome:
* beta-Oxidation, acyl-CoA synthesis (M00086)
* Fatty acid biosynthesis, initiation (M00082)
* Fatty acid biosynthesis, elongation (M00083)
